A KEGG organism pathway
Organism: Flavobacterium anhuiense (Prokaryotes > Bacteria > Bacteroidota > Flavobacterium)
Derived from the reference map by orthology, which does not show that the pathway is active here.

## Genes
  bepC (BB050_00939): Outer membrane efflux protein BepC precursor [K12340]
  BB050_01269: outer membrane channel protein [K12340]
  tolC (BB050_01366): Outer membrane protein TolC precursor [K12340]
  BB050_02665: multidrug resistance outer membrane protein MdtQ [K12340]
  BB050_02792: outer membrane channel protein [K12340]
  BB050_03201: Outer membrane efflux protein [K12340]
  BB050_03851: outer membrane channel protein [K12340]
  BB050_04021: Outer membrane efflux protein [K12340]
  secD (BB050_00386): Protein translocase subunit SecD [K12257]
  secE (BB050_00663): Protein translocase subunit SecE [K03073]
  BB050_00777: preprotein translocase subunit SecG [K03075]
  secY (BB050_02141): Protein translocase subunit SecY [K03076]
  BB050_00441: preprotein translocase subunit YajC [K03210]
  yidC (BB050_00250): Membrane protein insertase YidC [K03217]
  secA (BB050_02561): Protein translocase subunit SecA [K03070; EC 7.4.2.8]
  ftsY (BB050_02585): Signal recognition particle receptor FtsY [K03110]
  secB (BB050_00312): Protein-export protein SecB [K03071]
  ffh (BB050_02278): Signal recognition particle protein [K03106; EC 3.6.5.4]
  tatA_1 (BB050_00837): Sec-independent protein translocase protein TatA [K03116]
  tatA_2 (BB050_01586): Sec-independent protein translocase protein TatA [K03116]
  tatC2 (BB050_02232): Sec-independent protein translocase protein TatCy [K03118]

This pathway is Bacterial secretion system - Flavobacterium anhuiense.
KEGG pathway fjg03070
Class: Environmental Information Processing > Membrane transport
